# Biosynthesis of various antibiotics - Streptomyces dengpaensis
KEGG pathway sdx00998
Organism: Streptomyces dengpaensis (Prokaryotes > Bacteria > Actinomycetota > Streptomyces)
The steps and any description are KEGG's general ones. This genome's genes are matched to them by orthology.
Class: Metabolism > Biosynthesis of other secondary metabolites

Reactions
- Anthraniloyl-CoA => 2-Methylquinolin-4-ol. Anthraniloyl-CoA + 2 Malonyl-CoA <=> 2-Methylquinolin-4-ol + 3 CO2 + 3 CoA (R12049, EC 2.3.1.-). Catalysed by acyl carrier protein: C4B68_08420, C4B68_08485, C4B68_27765.
- L-Aspartate => (2S)-2-Nitrobutanedioate. L-Aspartate + 3 NADPH + 3 H+ + 3 Oxygen <=> (2S)-2-Nitrobutanedioate + 3 NADP+ + 4 H2O (R12907, EC 1.14.13.248). Catalysed by L-aspartate N-monooxygenase (nitrosuccinate-forming): C4B68_28135.
- 1-Deoxypentalenate => Pentalenate. 1-Deoxypentalenate + Reduced ferredoxin + Oxygen <=> Pentalenate + Oxidized ferredoxin + H2O (R10158, EC 1.14.15.11). Catalysed by pentalenic acid synthase: C4B68_03290.
- O-Phospho-L-serine => N-[(2S)-2-Amino-2-carboxyethyl]-L-glutamate. O-Phospho-L-serine + L-Glutamate <=> N-[(2S)-2-Amino-2-carboxyethyl]-L-glutamate + Orthophosphate (R11705, EC 2.5.1.140). Catalysed by N-(2-amino-2-carboxyethyl)-L-glutamate synthase: C4B68_22985, C4B68_36520.
